A KEGG organism pathway
Organism: Pseudomonas tructae (Prokaryotes > Bacteria > other Gammaproteobacteria > Pseudomonas)
The steps and any description are KEGG's general ones. This genome's genes are matched to them by orthology.

Interactions and regulation (reference wiring, genes placed by orthology)
  Key: -> activation, -| inhibition, => induced expression, =| repressed expression, --- binding, -+- dissociation, ..> indirect effect, -/- lost interaction, ... state change.
  C18G peptide -> EXN22_21050 [phoQ]
  EXN22_21050 [phoQ] -> EXN22_21055 [phoP]
  EXN22_20105 [prtC] -| LL-37
  EXN22_08770 [cpxR] => EXN22_03985 [amiABC]; EXN22_21870 [degP]; EXN22_01955 [dsbA]; EXN22_08595 [PPIA]
  mexA/EXN22_13330 [acrA]/EXN22_22480 [acrA] --- EXN22_13325 [acrB]/EXN22_22195 [acrB]/EXN22_22485 [acrB]
  the complex of mexA/EXN22_13330 [acrA]/EXN22_22480 [acrA] + EXN22_13325 [acrB]/EXN22_22195 [acrB]/EXN22_22485 [acrB] --- EXN22_03850 [tolC] group (EXN22_03850 [tolC], EXN22_04075 [tolC], EXN22_05040 [tolC], EXN22_11910 [tolC])
  EXN22_07470 [lpxA] -> KDO2-lipid A

Genes
  EXN22_21050: GHKL domain-containing protein [K07637; EC 2.7.13.3]
  EXN22_21055: response regulator [K07660]
  EXN22_08195: phosphoethanolamine--lipid A transferase [K03760; EC 2.7.8.43]
  EXN22_20105: matrixin family metalloprotease [K01406; EC 3.4.24.40]
  EXN22_08770: response regulator transcription factor [K07662]
  EXN22_03985: AMIN domain-containing protein [K01448; EC 3.5.1.28]
  EXN22_21870: DegQ family serine endoprotease [K04771; EC 3.4.21.107]
  EXN22_01955: thiol:disulfide interchange protein DsbA/DsbL [K03673; EC 1.8.4.15]
  EXN22_08595: peptidylprolyl isomerase A [K03767; EC 5.2.1.8]
  EXN22_13330: efflux RND transporter periplasmic adaptor subunit [K03585]
  mexA (EXN22_22190): MexA family multidrug efflux RND transporter periplasmic adaptor subunit [K03585]
  EXN22_22480: efflux RND transporter periplasmic adaptor subunit [K03585]
  EXN22_13325: multidrug efflux RND transporter permease subunit [K18138]
  EXN22_22195: efflux RND transporter permease subunit [K18138]
  EXN22_22485: multidrug efflux RND transporter permease subunit [K18138]
  EXN22_03850: channel protein TolC [K12340]
  EXN22_04075: channel protein TolC [K12340]
  EXN22_05040: channel protein TolC [K12340]
  EXN22_11910: TolC family protein [K12340]
  EXN22_07470: acyl-ACP--UDP-N-acetylglucosamine O-acyltransferase [K00677; EC 2.3.1.129]
  mprF (EXN22_07800): bifunctional lysylphosphatidylglycerol flippase/synthetase MprF [K14205; EC 2.3.2.3]

The pathway described above: Cationic antimicrobial peptide (CAMP) resistance - Pseudomonas tructae
KEGG pathway ptk01503
Class: Human Diseases > Drug resistance: antimicrobial

Cationic antimicrobial peptides (CAMPs) play an important role in host defense against microbial infection and are key components of the innate immune response. These are found among all classes of life ranging from prokaryotes to humans. In addition to the natural peptides, thousands of synthetic variants have been produced. CAMPs weaken the integrity of the bacterial inner and outer membranes and subsequently kill bacterial cells. On the other hand, bacteria have developed a number of mechanisms against CAMPs. These resistance mechanisms include decreased affinity to CAMPs by substitution of anionic cell surface constituents with cationic molecules; biosynthesis and crosslinking of cell envelope components; external trapping mechanisms that bind or neutralize the CAMPs by direct secretion of proteins, or the release of CAMPs binding molecules from the host cell surface; membrane efflux pumps; and production of peptidases.
